# Fatty acid biosynthesis - Arcanobacterium haemolyticum
KEGG pathway ahe00061
Organism: Arcanobacterium haemolyticum (Prokaryotes > Bacteria > Actinomycetota > Arcanobacterium)
Projected from a reference pathway through KEGG orthologs, so not all of it need apply to this organism.
Class: Metabolism > Lipid metabolism

Reactions:
* Hexadecanoic acid => Palmitoyl-CoA. ATP + Hexadecanoic acid + CoA <=> AMP + Palmitoyl-CoA + Diphosphate (R01280, EC 6.2.1.3). Catalysed by long-chain-fatty-acid---CoA ligase: Arch_0547, Arch_0659.
* Long-chain fatty acid => Long-chain acyl-CoA. ATP + Long-chain fatty acid + CoA <=> AMP + Diphosphate + Long-chain acyl-CoA (R00390, EC 6.2.1.3). Catalysed by long-chain-fatty-acid---CoA ligase: Arch_0547, Arch_0659.

Other genes on the map:
* Arch_0712: hypothetical protein [K02078]

Compounds on the reference map, across all species:
Acetyl-CoA; Malonyl-CoA; Palmitoyl-CoA; Acyl-[acyl-carrier protein]; Acyl-carrier protein; Hexadecanoic acid; Malonate; Long-chain fatty acid; 3-Oxoacyl-[acyl-carrier protein]; trans-2,3-Dehydroacyl-[acyl-carrier protein]; (9Z)-Octadecenoic acid; Oleoyl-[acyl-carrier protein]; Malonyl-[acyl-carrier protein]; (3R)-3-Hydroxyacyl-[acyl-carrier protein]; Octadecanoic acid; Decanoic acid; Dodecanoic acid; Long-chain acyl-CoA; Acetyl-[acyl-carrier protein]; Octadecanoyl-[acyl-carrier protein]; cis-Dec-3-enoyl-[acp]; But-2-enoyl-[acyl-carrier protein]; (3R)-3-Hydroxybutanoyl-[acyl-carrier protein]; (3R)-3-Hydroxydecanoyl-[acyl-carrier protein]; (3R)-3-Hydroxyoctanoyl-[acyl-carrier protein]; (3R)-3-Hydroxypalmitoyl-[acyl-carrier protein]; (3R)-3-Hydroxytetradecanoyl-[acyl-carrier protein]; Dodecanoyl-[acyl-carrier protein]; Acetoacetyl-[acp]; Butyryl-[acp]; 3-Oxohexanoyl-[acp]; (3R)-3-Hydroxyhexanoyl-[acyl-carrier protein]; trans-Hex-2-enoyl-[acp]; Hexanoyl-[acp]; 3-Oxooctanoyl-[acp]; trans-Oct-2-enoyl-[acp]; Octanoyl-[acp]; 3-Oxodecanoyl-[acp]; trans-Dec-2-enoyl-[acp]; Decanoyl-[acp]; 3-Oxododecanoyl-[acp]; (3R)-3-Hydroxydodecanoyl-[acyl-carrier protein]; trans-Dodec-2-enoyl-[acp]; 3-Oxotetradecanoyl-[acp]; trans-Tetradec-2-enoyl-[acp]; Tetradecanoyl-[acp]; 3-Oxohexadecanoyl-[acp]; trans-Hexadec-2-enoyl-[acp]; Hexadecanoyl-[acp]; Octanoic acid; Tetradecanoic acid; (9Z)-Hexadecenoic acid; 3-Oxostearoyl-[acp]; (3R)-3-Hydroxyoctadecanoyl-[acyl-carrier protein]; (2E)-Octadecenoyl-[acp]; Hexadecenoyl-[acyl-carrier protein]; Long-chain acyl-[acyl-carrier protein]; n-7 Unsaturated acyl-[acyl-carrier protein]

Modules complete in this genome:
* beta-Oxidation, acyl-CoA synthesis (M00086)

Related pathways:
* Citrate cycle (TCA cycle); beta-Alanine metabolism; Glycerolipid metabolism; Glycerophospholipid metabolism; Pyruvate metabolism; Lipoic acid metabolism
